Proline degradation in Streptobacillus moniliformis DSM 12112

Genome GCF_000024565.1 (Fusobacteriota); 1 of 2 orthologous groups present.

- AdhE, Succinate-semialdehyde dehydrogenase (COG1012; EC 1.2.1.16): SMON_RS04080 (WP_012858820.1, 457 aa), SMON_RS05335 (WP_012859063.1, 872 aa)
  (1) succinate semialdehyde + NADP(+) + H2O = succinate + NADPH + 2 H(+). (2) succinate semialdehyde + NAD(+) + H2O = succinate + NADH + 2 H(+)
Not found in this genome: PutA (COG0506)
